One subsystem of AGORA2 Actinomyces gerencseriae DSM 6844, a genome-scale metabolic model of Actinomyces gerencseriae DSM 6844, version 2.01: 21 reactions and 14 genes.

- O-Acetyl-L-homoserine + Reduced thioredoxin + thiosulfate(2-) ⇌ Acetate + proton + L-homocysteine + Sulfite + Oxidized thioredoxin in the cytosol. O-Acetyl-L-homoserine acetate-lyase (EC 2.5.1.49), encoded by G448_RS0107420.
- O-Acetyl-L-serine + Reduced thioredoxin + thiosulfate(2-) ⇌ Acetate + L-cysteine + proton + Sulfite + Oxidized thioredoxin in the cytosol. cysteine synthase (Thiosulfate) (EC 2.5.1.47), encoded by G448_RS0100435.
- L-cysteine + Water → Hydrogen sulfide + Ammonium + Pyruvate in the cytosol. Cysteine Desulfhydrase (EC 4.4.1.1), encoded by G448_RS0108985.
- O-Acetyl-L-homoserine + Hydrogen sulfide → Acetate + proton + L-homocysteine in the cytosol. O-acetylhomoserine (thiol)-lyase (EC 2.5.1.49), encoded by G448_RS0107420.
- S-Adenosyl-L-methionine + L-homocysteine → S-Adenosyl-L-homocysteine + proton + L-methionine in the cytosol. homocysteine S-methyltransferase (EC 2.1.1.10), encoded by G448_RS0103360.
- 5 Methyltetrahydropteroyltri L glutamate + S-Adenosyl-L-homocysteine + proton ⇌ S-Adenosyl-L-methionine + Tetrahydropteroyltri L glutamate in the cytosol. Methyltransferase (EC 2.1.1.-), encoded by G448_RS0106770.
- S-Adenosyl-L-homocysteine + Water ⇌ Adenine + S-Ribosyl-L-homocysteine in the cytosol. S-adenosylhomocysteine nucleosidase reversible (EC 3.2.2.9), encoded by G448_RS0112565 and G448_RS0112565.
- S-Ribosyl-L-homocysteine → 4,5-dihydroxy-2,3-pentanedione + L-homocysteine in the cytosol. S-ribosylhomocysteine cleavage enzyme (EC 4.4.1.21), encoded by G448_RS16590.
- L-homocysteine + S-Methyl-L-methionine → proton + 2 L-methionine in the cytosol. Homocysteine Methyltransferase (EC 2.1.1.10), encoded by G448_RS0103360.
- ATP + Water + L-methionine → S-Adenosyl-L-methionine + hydrogenphosphate + Diphosphate in the cytosol. Methionine Adenosyltransferase (EC 2.5.1.6), encoded by G448_RS0105285.
- L-Methionine Sulfoxide + Reduced thioredoxin ⇌ Water + L-methionine + Oxidized thioredoxin in the cytosol. L-methionine-S-oxide reductase, reversible (EC 1.8.4.13, 1.8.4.14), encoded by G448_RS0102795.
- 5 Methyltetrahydropteroyltri L glutamate + L-homocysteine → L-methionine + Tetrahydropteroyltri L glutamate in the cytosol. 5 methyltetrahydropteroyltriglutamate homocysteine S methyltransferase (EC 2.1.1.14), encoded by G448_RS0106770.
- O-Acetyl-L-serine + Hydrogen sulfide → Acetate + L-cysteine + proton in the cytosol. cysteine synthase (EC 2.5.1.47), encoded by G448_RS0100435.
- O-Acetyl-L-homoserine + L-cysteine → Acetate + L-cystathionine + proton in the cytosol. O-Acetyl-L-homoserine succinate-lyase (adding cysteine) (EC 2.5.1.48), encoded by G448_RS15965.
- L-cystathionine + Water → L-homocysteine + Ammonium + Pyruvate in the cytosol. cystathionine b-lyase (EC 4.4.1.8), encoded by G448_RS0108985 or G448_RS0103410.
- L-cysteine + O-Succinyl-L-homoserine ⇌ L-cystathionine + proton + Succinate in the cytosol. O-succinylhomoserine lyase reversible (EC 4.2.99.9), encoded by G448_RS15965.
- Hydrogen sulfide + O-Succinyl-L-homoserine → proton + L-homocysteine + Succinate in the cytosol. O-succinylhomoserine lyase (H2S), irreversible (EC 4.2.99.9), encoded by G448_RS0107420.
- Phosphoadenosine phosphosulfate + Reduced thioredoxin → 2 proton + adenosine 3,5-bismonophosphate(4-) + Sulfite + Oxidized thioredoxin in the cytosol. RE3009C, encoded by G448_RS0100690 and G448_RS0100690.
- Acetyl-CoA + L-serine → O-Acetyl-L-serine + Coenzyme A in the cytosol. Serine acetyltransferase (EC 2.3.1.30), encoded by G448_RS0100430.
- Water + O-Succinyl-L-homoserine → 2-Oxobutanoate + proton + Ammonium + Succinate in the cytosol. O-succinylhomoserine lyase (elimination), encoded by G448_RS15965.
- L-serine → Ammonium + Pyruvate in the cytosol. L-Serine Ammonia-Lyase Ec:4.3.1.17, encoded by G448_RS0111970 and G448_RS0111970.

Genes: G448_RS0106770, G448_RS0112565, G448_RS0107420, G448_RS0108985, G448_RS0100435, G448_RS0103410, G448_RS0103360, G448_RS0105285, G448_RS15965, G448_RS0102795, G448_RS0100690, G448_RS16590, G448_RS0100430, G448_RS0111970

Subsystem: Methionine and cysteine metabolism